Pentose and glucuronate interconversions - Defluviicoccus vanus
KEGG pathway dvn00040
Organism: Defluviicoccus vanus (Prokaryotes > Bacteria > Alphaproteobacteria > Defluviicoccus)
Projected from a reference pathway through KEGG orthologs, so not all of it need apply to this organism.
Class: Metabolism > Carbohydrate metabolism

## Reactions
  UDP-glucose <=> UDP-glucuronate. UDP-glucose + H2O + 2 NAD+ <=> UDP-glucuronate + 2 NADH + 2 H+ (R00286, EC 1.1.1.22). Catalysed by UDPglucose 6-dehydrogenase: HQ394_12395.
  D-Glucose 1-phosphate => UDP-glucose. UTP + D-Glucose 1-phosphate <=> Diphosphate + UDP-glucose (R00289, EC 2.7.7.9). Catalysed by UTP--glucose-1-phosphate uridylyltransferase: galU (HQ394_01095).
  D-Ribulose 5-phosphate <=> D-Xylulose 5-phosphate (R01529, EC 5.1.3.1). Catalysed by ribulose-phosphate 3-epimerase: HQ394_18885.
